Pathway: Penicillin and cephalosporin biosynthesis - Lichenicola cladoniae
KEGG pathway lck00311
Organism: Lichenicola cladoniae (Prokaryotes > Bacteria > Alphaproteobacteria > Lichenicola)
Genes are placed on KEGG's reference pathway by orthology. The organism may not use every step.
Class: Metabolism > Biosynthesis of other secondary metabolites

Reactions:
* Penicillin => 6-Aminopenicillanate. Penicillin + H2O <=> Carboxylate + 6-Aminopenicillanate (R02170, EC 3.5.1.11). Catalysed by penicillin G amidase: HN018_11015, HN018_13040.
* Penicillin => Penicilloic acid. Penicillin + H2O <=> Penicilloic acid (R06363, EC 3.5.2.6). Catalysed by beta-lactamase class A: bla (HN018_17110), bla (HN018_27090).
